A KEGG organism pathway
Organism: Marinomonas primoryensis (Prokaryotes > Bacteria > other Gammaproteobacteria > Marinomonas)
Genes are placed on KEGG's reference pathway by orthology. The organism may not use every step.

Reaction sequence 1:
Step 1: Acetyl-[acyl-carrier protein] + Malonyl-[acyl-carrier protein] => Acetoacetyl-[acp]. Acetyl-[acyl-carrier protein] + Malonyl-[acyl-carrier protein] <=> Acetoacetyl-[acp] + CO2 + Acyl-carrier protein (R04355, EC 2.3.1.179, 2.3.1.41). Catalysed by 3-oxoacyl-[acyl-carrier-protein] synthase I: fabB (MP3633_3595), fabF (MP3633_0491); 3-oxoacyl-[acyl-carrier-protein] synthase II: MP3633_1910, MP3633_0041, MP3633_0488.
Step 2: Acetoacetyl-[acp] <=> (3R)-3-Hydroxybutanoyl-[acyl-carrier protein]. (3R)-3-Hydroxybutanoyl-[acyl-carrier protein] + NADP+ <=> Acetoacetyl-[acp] + NADPH + H+ (R04533, EC 1.1.1.100). Catalysed by 3-oxoacyl-[acyl-carrier protein] reductase: fabG (MP3633_1908), MP3633_0489.
Step 3: (3R)-3-Hydroxybutanoyl-[acyl-carrier protein] <=> But-2-enoyl-[acyl-carrier protein]. (3R)-3-Hydroxybutanoyl-[acyl-carrier protein] <=> But-2-enoyl-[acyl-carrier protein] + H2O (R04428, EC 4.2.1.59). Catalysed by 3-hydroxyacyl-[acyl-carrier protein] dehydratase / trans-2-decenoyl-[acyl-carrier protein] isomerase: fabA (MP3633_3594); 3-hydroxyacyl-[acyl-carrier-protein] dehydratase: fabZ (MP3633_2761).
Step 4: But-2-enoyl-[acyl-carrier protein] <=> Butyryl-[acp]. Butyryl-[acp] + NAD+ <=> But-2-enoyl-[acyl-carrier protein] + NADH + H+ (R04429, EC 1.3.1.9). Catalysed by enoyl-[acyl-carrier protein] reductase / trans-2-enoyl-CoA reductase (NAD+): MP3633_1342.
Step 5: Butyryl-[acp] + Malonyl-[acyl-carrier protein] => 3-Oxohexanoyl-[acp]. Butyryl-[acp] + Malonyl-[acyl-carrier protein] <=> 3-Oxohexanoyl-[acp] + CO2 + Acyl-carrier protein (R04952, EC 2.3.1.179, 2.3.1.41). Catalysed by 3-oxoacyl-[acyl-carrier-protein] synthase I: fabB, fabF; 3-oxoacyl-[acyl-carrier-protein] synthase II: MP3633_1910, MP3633_0041, MP3633_0488.
Step 6: 3-Oxohexanoyl-[acp] <=> (3R)-3-Hydroxyhexanoyl-[acyl-carrier protein]. (3R)-3-Hydroxyhexanoyl-[acyl-carrier protein] + NADP+ <=> 3-Oxohexanoyl-[acp] + NADPH + H+ (R04953, EC 1.1.1.100). Catalysed by 3-oxoacyl-[acyl-carrier protein] reductase: fabG, MP3633_0489.
Step 7: (3R)-3-Hydroxyhexanoyl-[acyl-carrier protein] <=> trans-Hex-2-enoyl-[acp]. (3R)-3-Hydroxyhexanoyl-[acyl-carrier protein] <=> trans-Hex-2-enoyl-[acp] + H2O (R04954, EC 4.2.1.59). Catalysed by 3-hydroxyacyl-[acyl-carrier protein] dehydratase / trans-2-decenoyl-[acyl-carrier protein] isomerase: fabA; 3-hydroxyacyl-[acyl-carrier-protein] dehydratase: fabZ.
Step 8: trans-Hex-2-enoyl-[acp] <=> Hexanoyl-[acp]. Hexanoyl-[acp] + NAD+ <=> trans-Hex-2-enoyl-[acp] + NADH + H+ (R04955, EC 1.3.1.9). Catalysed by enoyl-[acyl-carrier protein] reductase / trans-2-enoyl-CoA reductase (NAD+): MP3633_1342.
Step 9: Hexanoyl-[acp] + Malonyl-[acyl-carrier protein] => 3-Oxooctanoyl-[acp]. Hexanoyl-[acp] + Malonyl-[acyl-carrier protein] <=> 3-Oxooctanoyl-[acp] + CO2 + Acyl-carrier protein (R04957, EC 2.3.1.179, 2.3.1.41). Catalysed by 3-oxoacyl-[acyl-carrier-protein] synthase I: fabB, fabF; 3-oxoacyl-[acyl-carrier-protein] synthase II: MP3633_1910, MP3633_0041, MP3633_0488.
Step 10: 3-Oxooctanoyl-[acp] <=> (3R)-3-Hydroxyoctanoyl-[acyl-carrier protein]. (3R)-3-Hydroxyoctanoyl-[acyl-carrier protein] + NADP+ <=> 3-Oxooctanoyl-[acp] + NADPH + H+ (R04536, EC 1.1.1.100). Catalysed by 3-oxoacyl-[acyl-carrier protein] reductase: fabG, MP3633_0489.
Step 11: (3R)-3-Hydroxyoctanoyl-[acyl-carrier protein] <=> trans-Oct-2-enoyl-[acp]. (3R)-3-Hydroxyoctanoyl-[acyl-carrier protein] <=> trans-Oct-2-enoyl-[acp] + H2O (R04537, EC 4.2.1.59). Catalysed by 3-hydroxyacyl-[acyl-carrier protein] dehydratase / trans-2-decenoyl-[acyl-carrier protein] isomerase: fabA; 3-hydroxyacyl-[acyl-carrier-protein] dehydratase: fabZ.
Step 12: trans-Oct-2-enoyl-[acp] <=> Octanoyl-[acp]. Octanoyl-[acp] + NAD+ <=> trans-Oct-2-enoyl-[acp] + NADH + H+ (R04958, EC 1.3.1.9). Catalysed by enoyl-[acyl-carrier protein] reductase / trans-2-enoyl-CoA reductase (NAD+): MP3633_1342.
Step 13: Octanoyl-[acp] + Malonyl-[acyl-carrier protein] => 3-Oxodecanoyl-[acp]. Octanoyl-[acp] + Malonyl-[acyl-carrier protein] <=> 3-Oxodecanoyl-[acp] + CO2 + Acyl-carrier protein (R04960, EC 2.3.1.179, 2.3.1.41). Catalysed by 3-oxoacyl-[acyl-carrier-protein] synthase I: fabB, fabF; 3-oxoacyl-[acyl-carrier-protein] synthase II: MP3633_1910, MP3633_0041, MP3633_0488.
Step 14: 3-Oxodecanoyl-[acp] <=> (3R)-3-Hydroxydecanoyl-[acyl-carrier protein]. (3R)-3-Hydroxydecanoyl-[acyl-carrier protein] + NADP+ <=> 3-Oxodecanoyl-[acp] + NADPH (R04534, EC 1.1.1.100). Catalysed by 3-oxoacyl-[acyl-carrier protein] reductase: fabG, MP3633_0489.
Step 15: (3R)-3-Hydroxydecanoyl-[acyl-carrier protein] <=> trans-Dec-2-enoyl-[acp]. (3R)-3-Hydroxydecanoyl-[acyl-carrier protein] <=> trans-Dec-2-enoyl-[acp] + H2O (R04535, EC 4.2.1.59). Catalysed by 3-hydroxyacyl-[acyl-carrier protein] dehydratase / trans-2-decenoyl-[acyl-carrier protein] isomerase: fabA; 3-hydroxyacyl-[acyl-carrier-protein] dehydratase: fabZ.
Step 16: trans-Dec-2-enoyl-[acp] <=> Decanoyl-[acp]. Decanoyl-[acp] + NAD+ <=> trans-Dec-2-enoyl-[acp] + NADH + H+ (R04961, EC 1.3.1.9). Catalysed by enoyl-[acyl-carrier protein] reductase / trans-2-enoyl-CoA reductase (NAD+): MP3633_1342.
Step 17: Decanoyl-[acp] + Malonyl-[acyl-carrier protein] => 3-Oxododecanoyl-[acp]. Decanoyl-[acp] + Malonyl-[acyl-carrier protein] <=> 3-Oxododecanoyl-[acp] + CO2 + Acyl-carrier protein (R04963, EC 2.3.1.179, 2.3.1.41). Catalysed by 3-oxoacyl-[acyl-carrier-protein] synthase I: fabB, fabF; 3-oxoacyl-[acyl-carrier-protein] synthase II: MP3633_1910, MP3633_0041, MP3633_0488.
Step 18: 3-Oxododecanoyl-[acp] <=> (3R)-3-Hydroxydodecanoyl-[acyl-carrier protein]. (3R)-3-Hydroxydodecanoyl-[acyl-carrier protein] + NADP+ <=> 3-Oxododecanoyl-[acp] + NADPH + H+ (R04964, EC 1.1.1.100). Catalysed by 3-oxoacyl-[acyl-carrier protein] reductase: fabG, MP3633_0489.
Step 19: (3R)-3-Hydroxydodecanoyl-[acyl-carrier protein] <=> trans-Dodec-2-enoyl-[acp]. (3R)-3-Hydroxydodecanoyl-[acyl-carrier protein] <=> trans-Dodec-2-enoyl-[acp] + H2O (R04965, EC 4.2.1.59). Catalysed by 3-hydroxyacyl-[acyl-carrier protein] dehydratase / trans-2-decenoyl-[acyl-carrier protein] isomerase: fabA; 3-hydroxyacyl-[acyl-carrier-protein] dehydratase: fabZ.
Step 20: trans-Dodec-2-enoyl-[acp] <=> Dodecanoyl-[acyl-carrier protein]. Dodecanoyl-[acyl-carrier protein] + NAD+ <=> trans-Dodec-2-enoyl-[acp] + NADH + H+ (R04724, EC 1.3.1.9). Catalysed by enoyl-[acyl-carrier protein] reductase / trans-2-enoyl-CoA reductase (NAD+): MP3633_1342.
Step 21: Dodecanoyl-[acyl-carrier protein] + Malonyl-[acyl-carrier protein] => 3-Oxotetradecanoyl-[acp]. Dodecanoyl-[acyl-carrier protein] + Malonyl-[acyl-carrier protein] <=> 3-Oxotetradecanoyl-[acp] + CO2 + Acyl-carrier protein (R04726, EC 2.3.1.179, 2.3.1.41). Catalysed by 3-oxoacyl-[acyl-carrier-protein] synthase I: fabB, fabF; 3-oxoacyl-[acyl-carrier-protein] synthase II: MP3633_1910, MP3633_0041, MP3633_0488.
Step 22: 3-Oxotetradecanoyl-[acp] <=> (3R)-3-Hydroxytetradecanoyl-[acyl-carrier protein]. (3R)-3-Hydroxytetradecanoyl-[acyl-carrier protein] + NADP+ <=> 3-Oxotetradecanoyl-[acp] + NADPH + H+ (R04566, EC 1.1.1.100). Catalysed by 3-oxoacyl-[acyl-carrier protein] reductase: fabG, MP3633_0489.
Step 23: (3R)-3-Hydroxytetradecanoyl-[acyl-carrier protein] <=> trans-Tetradec-2-enoyl-[acp]. (3R)-3-Hydroxytetradecanoyl-[acyl-carrier protein] <=> trans-Tetradec-2-enoyl-[acp] + H2O (R04568, EC 4.2.1.59). Catalysed by 3-hydroxyacyl-[acyl-carrier protein] dehydratase / trans-2-decenoyl-[acyl-carrier protein] isomerase: fabA; 3-hydroxyacyl-[acyl-carrier-protein] dehydratase: fabZ.
Step 24: trans-Tetradec-2-enoyl-[acp] <=> Tetradecanoyl-[acp]. Tetradecanoyl-[acp] + NAD+ <=> trans-Tetradec-2-enoyl-[acp] + NADH + H+ (R04966, EC 1.3.1.9). Catalysed by enoyl-[acyl-carrier protein] reductase / trans-2-enoyl-CoA reductase (NAD+): MP3633_1342.
Step 25: Tetradecanoyl-[acp] + Malonyl-[acyl-carrier protein] => 3-Oxohexadecanoyl-[acp]. Tetradecanoyl-[acp] + Malonyl-[acyl-carrier protein] <=> 3-Oxohexadecanoyl-[acp] + CO2 + Acyl-carrier protein (R04968, EC 2.3.1.179, 2.3.1.41). Catalysed by 3-oxoacyl-[acyl-carrier-protein] synthase I: fabB, fabF; 3-oxoacyl-[acyl-carrier-protein] synthase II: MP3633_1910, MP3633_0041, MP3633_0488.
Step 26: 3-Oxohexadecanoyl-[acp] <=> (3R)-3-Hydroxypalmitoyl-[acyl-carrier protein]. (3R)-3-Hydroxypalmitoyl-[acyl-carrier protein] + NADP+ <=> 3-Oxohexadecanoyl-[acp] + NADPH + H+ (R04543, EC 1.1.1.100). Catalysed by 3-oxoacyl-[acyl-carrier protein] reductase: fabG, MP3633_0489.
Step 27: (3R)-3-Hydroxypalmitoyl-[acyl-carrier protein] <=> trans-Hexadec-2-enoyl-[acp]. (3R)-3-Hydroxypalmitoyl-[acyl-carrier protein] <=> trans-Hexadec-2-enoyl-[acp] + H2O (R04544, EC 4.2.1.59). Catalysed by 3-hydroxyacyl-[acyl-carrier protein] dehydratase / trans-2-decenoyl-[acyl-carrier protein] isomerase: fabA; 3-hydroxyacyl-[acyl-carrier-protein] dehydratase: fabZ.
Step 28: trans-Hexadec-2-enoyl-[acp] <=> Hexadecanoyl-[acp]. Hexadecanoyl-[acp] + NAD+ <=> trans-Hexadec-2-enoyl-[acp] + NADH + H+ (R04969, EC 1.3.1.9). Catalysed by enoyl-[acyl-carrier protein] reductase / trans-2-enoyl-CoA reductase (NAD+): MP3633_1342.

Reaction sequence 2 (genes listed for only part of it):
Step 1: Acetyl-CoA <=> Malonyl-CoA. ATP + Acetyl-CoA + HCO3- <=> ADP + Orthophosphate + Malonyl-CoA (R00742, EC 6.4.1.2). Catalysed by acetyl-CoA carboxylase, biotin carboxylase subunit: MP3633_3133, MP3633_1247; acetyl-CoA carboxylase carboxyl transferase subunit alpha: accA (MP3633_2756); acetyl-CoA carboxylase carboxyl transferase subunit beta: MP3633_1831; acetyl-CoA carboxylase biotin carboxyl carrier protein: MP3633_3134, MP3633_1248.
Step 2: Malonyl-CoA => Malonyl-[acyl-carrier protein]. Malonyl-CoA + Acyl-carrier protein <=> CoA + Malonyl-[acyl-carrier protein] (R01626, EC 2.3.1.39). Catalysed by [acyl-carrier-protein] S-malonyltransferase: MP3633_1907.
Step 3: From the substrate of step 1: Acetyl-CoA => Acetyl-[acyl-carrier protein]. Reaction R01624. No gene is listed for this step.
Step 4: Acetyl-[acyl-carrier protein] + Malonyl-[acyl-carrier protein] => Acetoacetyl-[acp]. Reaction R04355 (fabB, fabF, MP3633_1910, MP3633_0041, MP3633_0488), as in step 1 of reaction sequence 1.
* Alternative to steps 3-4: Acetyl-CoA + Malonyl-[acyl-carrier protein] => Acetoacetyl-[acp]. Acetyl-CoA + Malonyl-[acyl-carrier protein] <=> Acetoacetyl-[acp] + CoA + CO2 (R10707, EC 2.3.1.180). Catalysed by acetoacetyl-[acyl-carrier protein] synthase: MP3633_0817.

Further reactions:
* Hexadecanoic acid => Palmitoyl-CoA. ATP + Hexadecanoic acid + CoA <=> AMP + Palmitoyl-CoA + Diphosphate (R01280, EC 6.2.1.3). Catalysed by long-chain-fatty-acid---CoA ligase: MP3633_2473.
* Acyl-[acyl-carrier protein] + Malonyl-[acyl-carrier protein] => 3-Oxoacyl-[acyl-carrier protein]. Acyl-[acyl-carrier protein] + Malonyl-[acyl-carrier protein] <=> 3-Oxoacyl-[acyl-carrier protein] + CO2 + Acyl-carrier protein (R02768, EC 2.3.1.179, 2.3.1.41). Catalysed by 3-oxoacyl-[acyl-carrier-protein] synthase I: fabB, fabF; 3-oxoacyl-[acyl-carrier-protein] synthase II: MP3633_1910, MP3633_0041, MP3633_0488.
* 3-Oxoacyl-[acyl-carrier protein] <=> (3R)-3-Hydroxyacyl-[acyl-carrier protein]. (3R)-3-Hydroxyacyl-[acyl-carrier protein] + NADP+ <=> 3-Oxoacyl-[acyl-carrier protein] + NADPH + H+ (R02767, EC 1.1.1.100). Catalysed by 3-oxoacyl-[acyl-carrier protein] reductase: fabG, MP3633_0489.
* (3R)-3-Hydroxyacyl-[acyl-carrier protein] <=> trans-2,3-Dehydroacyl-[acyl-carrier protein]. (3R)-3-Hydroxyacyl-[acyl-carrier protein] <=> trans-2,3-Dehydroacyl-[acyl-carrier protein] + H2O (R10208, EC 4.2.1.59). Catalysed by 3-hydroxyacyl-[acyl-carrier protein] dehydratase / trans-2-decenoyl-[acyl-carrier protein] isomerase: fabA; 3-hydroxyacyl-[acyl-carrier-protein] dehydratase: fabZ.
* trans-2,3-Dehydroacyl-[acyl-carrier protein] <=> Acyl-[acyl-carrier protein]. Acyl-[acyl-carrier protein] + NAD+ <=> trans-2,3-Dehydroacyl-[acyl-carrier protein] + NADH + H+ (R01403, EC 1.3.1.9). Catalysed by enoyl-[acyl-carrier protein] reductase / trans-2-enoyl-CoA reductase (NAD+): MP3633_1342.
* Hexadecanoyl-[acp] + Malonyl-[acyl-carrier protein] => 3-Oxostearoyl-[acp]. Hexadecanoyl-[acp] + Malonyl-[acyl-carrier protein] <=> 3-Oxostearoyl-[acp] + Acyl-carrier protein + CO2 (R07762, EC 2.3.1.179, 2.3.1.41). Catalysed by 3-oxoacyl-[acyl-carrier-protein] synthase I: fabB, fabF; 3-oxoacyl-[acyl-carrier-protein] synthase II: MP3633_1910, MP3633_0041, MP3633_0488.
* 3-Oxostearoyl-[acp] <=> (3R)-3-Hydroxyoctadecanoyl-[acyl-carrier protein]. 3-Oxostearoyl-[acp] + NADPH + H+ <=> (3R)-3-Hydroxyoctadecanoyl-[acyl-carrier protein] + NADP+ (R07763, EC 1.1.1.100). Catalysed by 3-oxoacyl-[acyl-carrier protein] reductase: fabG, MP3633_0489.
* (3R)-3-Hydroxyoctadecanoyl-[acyl-carrier protein] <=> (2E)-Octadecenoyl-[acp]. (3R)-3-Hydroxyoctadecanoyl-[acyl-carrier protein] <=> (2E)-Octadecenoyl-[acp] + H2O (R07764, EC 2.3.1.-, 4.2.1.-). Catalysed by 3-hydroxyacyl-[acyl-carrier-protein] dehydratase: fabZ.
* trans-Dec-2-enoyl-[acp] <=> cis-Dec-3-enoyl-[acp] (R07639, EC 5.3.3.14). Catalysed by 3-hydroxyacyl-[acyl-carrier protein] dehydratase / trans-2-decenoyl-[acyl-carrier protein] isomerase: fabA.
* Long-chain fatty acid => Long-chain acyl-CoA. ATP + Long-chain fatty acid + CoA <=> AMP + Diphosphate + Long-chain acyl-CoA (R00390, EC 6.2.1.3). Catalysed by long-chain-fatty-acid---CoA ligase: MP3633_2473.

Other genes on the map:
* MP3633_1909: acyl carrier protein [K02078]
* MP3633_0501: phosphopantetheine attachment site superfamily protein [K02078]
* MP3633_0502: phosphopantetheine attachment site superfamily protein [K02078]

This pathway is Fatty acid biosynthesis - Marinomonas primoryensis.
KEGG pathway mpri00061
Class: Metabolism > Lipid metabolism

Modules complete in this genome:
* beta-Oxidation, acyl-CoA synthesis (M00086)
* Fatty acid biosynthesis, initiation (M00082)
* Fatty acid biosynthesis, elongation (M00083)
